docosahexaenoate biosynthesis IV (4-desaturase, mammals) in Chordaria linearis
Subsystem of phaeogem Chordaria linearis, a genome-scale metabolic model of Chordaria linearis. It holds 3 reactions and 7 genes.

1. RXN-13443
   (5Z,8Z,11Z,14Z,17Z)-3-oxodocosapentaenoyl-CoA + NAD(P)H + H+ => (3R,5Z,8Z,11Z,14Z,17Z)-3-hydroxydocosapentaenoyl-CoA + NAD(P)+  (cytosol)
   Genes: (C_linearis_contig5_11580_1) or (C_linearis_contig15_3313_1) or (C_linearis_contig26_6578_1)

2. RXN-13444
   (3R,5Z,8Z,11Z,14Z,17Z)-3-hydroxydocosapentaenoyl-CoA => (2E,7Z,10Z,13Z,16Z,19Z)-docosahexaenoyl-CoA + H2O  (cytosol)
   Genes: (C_linearis_contig36_9181_1) or (C_linearis_contig73_14936_1)

3. RXN-13445
   (2E,7Z,10Z,13Z,16Z,19Z)-docosahexaenoyl-CoA + a reduced two electron carrier => (7Z,10Z,13Z,16Z,19Z)-docosapentaenoyl-CoA + an oxidized electron carrier  (cytosol)
   Genes: (C_linearis_contig15_3284_1) or (C_linearis_contig37_9298_1)

Genes: C_linearis_contig5_11580_1, C_linearis_contig15_3313_1, C_linearis_contig26_6578_1, C_linearis_contig36_9181_1, C_linearis_contig73_14936_1, C_linearis_contig15_3284_1, C_linearis_contig37_9298_1